Tetrahydrofolate interconversion in Drosophila kikkawai

Class: One-carbon metabolism. Proteins placed by automatic annotation (unreviewed entries).

Member: glycine hydroxymethyltransferase (EC 2.1.2.1). Genes: Shmt (A0A6P4J5M6)
  (6R)-5,10-methylene-5,6,7,8-tetrahydrofolate + glycine + H2O = (6S)-5,6,7,8-tetrahydrofolate + L-serine [RHEA:15481]
Member: methylenetetrahydrofolate dehydrogenase (NADP(+)) (EC 1.5.1.5); methenyltetrahydrofolate cyclohydrolase (EC 3.5.4.9); formate--tetrahydrofolate ligase (EC 6.3.4.3). Genes: pug (A0A6P4IEF9)
  (6R)-5,10-methylene-5,6,7,8-tetrahydrofolate + NADP(+) = (6R)-5,10-methenyltetrahydrofolate + NADPH [RHEA:22812]
  (6R)-5,10-methenyltetrahydrofolate + H2O = (6R)-10-formyltetrahydrofolate + H(+) [RHEA:23700]
  (6S)-5,6,7,8-tetrahydrofolate + formate + ATP = (6R)-10-formyltetrahydrofolate + ADP + phosphate [RHEA:20221]
Member: methenyltetrahydrofolate cyclohydrolase (EC 3.5.4.9); methylenetetrahydrofolate dehydrogenase (NADP(+)) (EC 1.5.1.5); formate--tetrahydrofolate ligase (EC 6.3.4.3). Genes: pug (A0A6P4IUX1)
  (6R)-5,10-methenyltetrahydrofolate + H2O = (6R)-10-formyltetrahydrofolate + H(+) [RHEA:23700]
  (6R)-5,10-methylene-5,6,7,8-tetrahydrofolate + NADP(+) = (6R)-5,10-methenyltetrahydrofolate + NADPH [RHEA:22812]
  (6S)-5,6,7,8-tetrahydrofolate + formate + ATP = (6R)-10-formyltetrahydrofolate + ADP + phosphate [RHEA:20221]
Other members. Genes: LOC108073865 (A0A6P4HZC3), LOC108073787 (A0A6P4IES9), LOC108073839 (A0A6P4IEY8)
